Pathway: Riboflavin metabolism - Macrosteles quadrilineatus (aster leafhopper)
KEGG pathway mqu00740
Organism: Macrosteles quadrilineatus (aster leafhopper) (Eukaryotes > Animals > Insects > other Insecta)
Projected from a reference pathway through KEGG orthologs, so not all of it need apply to this organism.
Class: Metabolism > Metabolism of cofactors and vitamins

Reactions
  2,5-Diamino-6-(5-phospho-D-ribosylamino)pyrimidin-4(3H)-one => 5-Amino-6-(5'-phosphoribosylamino)uracil. 2,5-Diamino-6-(5-phospho-D-ribosylamino)pyrimidin-4(3H)-one + H2O <=> 5-Amino-6-(5'-phosphoribosylamino)uracil + Ammonia (R03459, EC 3.5.4.26). Catalysed by diaminohydroxyphosphoribosylaminopyrimidine deaminase / 5-amino-6-(5-phosphoribosylamino)uracil reductase: 128987559.
  5-Amino-6-(5'-phosphoribosylamino)uracil => 5-Amino-6-(5'-phospho-D-ribitylamino)uracil. 5-Amino-6-(5'-phospho-D-ribitylamino)uracil + NADP+ <=> 5-Amino-6-(5'-phosphoribosylamino)uracil + NADPH + H+ (R03458, EC 1.1.1.193). Catalysed by diaminohydroxyphosphoribosylaminopyrimidine deaminase / 5-amino-6-(5-phosphoribosylamino)uracil reductase: 128987559.
  Riboflavin => FMN. ATP + Riboflavin <=> ADP + FMN (R00549, EC 2.7.1.26). Catalysed by riboflavin kinase: Rfk (128993031).
  FMN => FAD. ATP + FMN <=> Diphosphate + FAD (R00161, EC 2.7.7.2). Catalysed by FAD synthetase: 129002024, 129004297.
  FMN => Riboflavin. FMN + H2O <=> Riboflavin + Orthophosphate (R00548, EC 3.1.3.2). Catalysed by low molecular weight phosphotyrosine protein phosphatase: 128993552; lysosomal acid phosphatase: 128989476, 128989861, 128989984, 128990547, 128991770, 128992942, 128992946, 128993310, 128993416, 128993802.
  Riboflavin => Reduced riboflavin. Reduced riboflavin + NADP+ <=> Riboflavin + NADPH + H+ (R05707, EC 1.5.1.30). Catalysed by biliverdin reductase / flavin reductase: 129006004.
  FAD => FADH2. FAD + NADPH + H+ <=> FADH2 + NADP+ (R09520, EC 1.5.1.30). Catalysed by biliverdin reductase / flavin reductase: 129006004.
